# Cucsa.280310 targets (part 1 of 4)

Organism: Cucumis sativus
Source: PlantRegMap
Method: promoter scan with the factor's binding motif, no further support

Genes with the motif in their promoter (7438):
Cucsa.000220, Cucsa.000250, Cucsa.000280, Cucsa.000690, Cucsa.001360, Cucsa.001390, Cucsa.001400, Cucsa.001820.2, Cucsa.001830, Cucsa.002290, Cucsa.002320, Cucsa.002550, Cucsa.002610, Cucsa.002620, Cucsa.002660, Cucsa.002880, Cucsa.002900, Cucsa.002920, Cucsa.002980, Cucsa.002990, Cucsa.003190, Cucsa.003200, Cucsa.003220, Cucsa.003430, Cucsa.003860,
Cucsa.003870, Cucsa.003910, Cucsa.003950, Cucsa.004220, Cucsa.004230, Cucsa.004470, Cucsa.004490, Cucsa.004500, Cucsa.004530, Cucsa.004570, Cucsa.004680, Cucsa.004950, Cucsa.004980, Cucsa.005000, Cucsa.005020, Cucsa.005040, Cucsa.005060, Cucsa.005110, Cucsa.005120, Cucsa.005150, Cucsa.005160, Cucsa.005170, Cucsa.005240, Cucsa.005270, Cucsa.005280,
Cucsa.005290, Cucsa.005310, Cucsa.005390, Cucsa.005410, Cucsa.005420, Cucsa.005430, Cucsa.005490, Cucsa.005500, Cucsa.005570, Cucsa.005970, Cucsa.006170, Cucsa.006180, Cucsa.006220, Cucsa.006230, Cucsa.006240, Cucsa.006310, Cucsa.006320, Cucsa.006330, Cucsa.006950, Cucsa.007170, Cucsa.007200, Cucsa.007210, Cucsa.007260, Cucsa.007300, Cucsa.007330,
Cucsa.007360, Cucsa.007390, Cucsa.007840, Cucsa.007850, Cucsa.007860, Cucsa.008080, Cucsa.008280, Cucsa.008880, Cucsa.008890, Cucsa.008910, Cucsa.009170, Cucsa.009190, Cucsa.009200, Cucsa.010630, Cucsa.010680, Cucsa.010690, Cucsa.010770, Cucsa.010820, Cucsa.010830, Cucsa.010840, Cucsa.010890, Cucsa.010930, Cucsa.010940, Cucsa.010950, Cucsa.011020,
Cucsa.011260, Cucsa.011270, Cucsa.011290, Cucsa.011300, Cucsa.011330, Cucsa.011340, Cucsa.011370, Cucsa.011380, Cucsa.011410, Cucsa.011450, Cucsa.011460, Cucsa.011480, Cucsa.011490, Cucsa.011520, Cucsa.011540, Cucsa.011550, Cucsa.011560, Cucsa.011580, Cucsa.011620, Cucsa.011690, Cucsa.011760, Cucsa.011780, Cucsa.011800, Cucsa.011820, Cucsa.011840,
Cucsa.011870, Cucsa.011900, Cucsa.011910, Cucsa.011980, Cucsa.012010, Cucsa.012030, Cucsa.012040, Cucsa.012080, Cucsa.012090, Cucsa.012110, Cucsa.012160, Cucsa.012190, Cucsa.012240, Cucsa.012470, Cucsa.012590, Cucsa.012670, Cucsa.012700, Cucsa.012710, Cucsa.012740, Cucsa.012770, Cucsa.012790, Cucsa.012810, Cucsa.012820, Cucsa.012840, Cucsa.012850,
Cucsa.012860, Cucsa.012880, Cucsa.012900, Cucsa.012940, Cucsa.012960, Cucsa.012990, Cucsa.013010, Cucsa.013020, Cucsa.013030, Cucsa.013630, Cucsa.013870, Cucsa.013910, Cucsa.014030, Cucsa.014080, Cucsa.014090, Cucsa.014500, Cucsa.015350, Cucsa.016400, Cucsa.016410, Cucsa.016420, Cucsa.016470, Cucsa.016480, Cucsa.016490, Cucsa.016510, Cucsa.017000,
Cucsa.017050, Cucsa.017260, Cucsa.017270, Cucsa.017300, Cucsa.017320, Cucsa.017330, Cucsa.017340, Cucsa.017350, Cucsa.017410, Cucsa.017430, Cucsa.017470, Cucsa.017510, Cucsa.017530, Cucsa.017550, Cucsa.017750, Cucsa.017790, Cucsa.017850, Cucsa.017910, Cucsa.017920, Cucsa.017950, Cucsa.018000, Cucsa.018060, Cucsa.018090, Cucsa.018150, Cucsa.018160,
Cucsa.018200, Cucsa.018220, Cucsa.018260, Cucsa.018300, Cucsa.018310, Cucsa.018350, Cucsa.018370, Cucsa.018400, Cucsa.018410, Cucsa.018830, Cucsa.019270, Cucsa.019290, Cucsa.019320, Cucsa.019330, Cucsa.019360, Cucsa.019380, Cucsa.019390, Cucsa.019650, Cucsa.019870, Cucsa.020110, Cucsa.020780, Cucsa.020790, Cucsa.021420, Cucsa.021640, Cucsa.021690,
Cucsa.021710, Cucsa.022180, Cucsa.022190, Cucsa.022400, Cucsa.022810, Cucsa.022850, Cucsa.022860, Cucsa.022910, Cucsa.022930, Cucsa.023010, Cucsa.023230, Cucsa.023240, Cucsa.023750, Cucsa.024010, Cucsa.024030, Cucsa.024040, Cucsa.024060, Cucsa.024070, Cucsa.024110, Cucsa.025120, Cucsa.025140, Cucsa.025150, Cucsa.025170, Cucsa.025190, Cucsa.025220,
Cucsa.025290, Cucsa.025320, Cucsa.025330, Cucsa.025350, Cucsa.025360, Cucsa.025370, Cucsa.025380, Cucsa.026020, Cucsa.026240, Cucsa.026260, Cucsa.026460, Cucsa.026480, Cucsa.026500, Cucsa.026590, Cucsa.026600, Cucsa.026620, Cucsa.027320, Cucsa.027340, Cucsa.027360, Cucsa.027460, Cucsa.027470, Cucsa.027480, Cucsa.027490, Cucsa.027520, Cucsa.027540,
Cucsa.027600, Cucsa.027620, Cucsa.027630, Cucsa.027690, Cucsa.027750, Cucsa.027760, Cucsa.027780, Cucsa.027790, Cucsa.029190, Cucsa.029400, Cucsa.029420, Cucsa.029430, Cucsa.029480, Cucsa.029500, Cucsa.029510, Cucsa.029530, Cucsa.029540, Cucsa.029570, Cucsa.029580, Cucsa.029800, Cucsa.029890, Cucsa.029910, Cucsa.029920, Cucsa.029950, Cucsa.030590,
Cucsa.030790, Cucsa.031230, Cucsa.031240.1, Cucsa.031250, Cucsa.031270, Cucsa.031290, Cucsa.031310, Cucsa.031320, Cucsa.031330, Cucsa.031350, Cucsa.031370, Cucsa.031410, Cucsa.031480, Cucsa.031500, Cucsa.031520, Cucsa.031600, Cucsa.031620, Cucsa.031630, Cucsa.031680, Cucsa.031740, Cucsa.031760, Cucsa.031780, Cucsa.031790, Cucsa.031820, Cucsa.031830,
Cucsa.031910, Cucsa.031940, Cucsa.031950, Cucsa.031960, Cucsa.031980, Cucsa.032000, Cucsa.032010, Cucsa.032030, Cucsa.032050, Cucsa.032070, Cucsa.032080, Cucsa.032130, Cucsa.032190, Cucsa.032240, Cucsa.032270, Cucsa.032300, Cucsa.032330, Cucsa.032350, Cucsa.032360, Cucsa.032400, Cucsa.032420, Cucsa.032430, Cucsa.032440, Cucsa.032450, Cucsa.032460,
Cucsa.032500, Cucsa.032510, Cucsa.032530, Cucsa.032550, Cucsa.032560, Cucsa.032570, Cucsa.032670, Cucsa.032690, Cucsa.032710, Cucsa.032730, Cucsa.032820, Cucsa.032830, Cucsa.032870, Cucsa.032880, Cucsa.032900, Cucsa.032920, Cucsa.033000, Cucsa.033010, Cucsa.033030, Cucsa.033080, Cucsa.033170, Cucsa.033190, Cucsa.033390, Cucsa.033620, Cucsa.033630,
Cucsa.033640, Cucsa.033660, Cucsa.033680, Cucsa.033690, Cucsa.033730, Cucsa.033740, Cucsa.033780, Cucsa.033840, Cucsa.033880, Cucsa.033930, Cucsa.034350, Cucsa.034370, Cucsa.034400, Cucsa.034430, Cucsa.034440, Cucsa.034480, Cucsa.034510, Cucsa.034570, Cucsa.034620, Cucsa.034660, Cucsa.034770, Cucsa.034810, Cucsa.034840, Cucsa.035660, Cucsa.036090,
Cucsa.036100, Cucsa.036110, Cucsa.036160, Cucsa.036400, Cucsa.036620, Cucsa.036820, Cucsa.037020, Cucsa.037050, Cucsa.037060, Cucsa.037090, Cucsa.037180, Cucsa.037200, Cucsa.037600, Cucsa.038020, Cucsa.038520, Cucsa.038530, Cucsa.038540, Cucsa.038760, Cucsa.038830, Cucsa.038840, Cucsa.038850, Cucsa.038880, Cucsa.040110, Cucsa.040400, Cucsa.040620,
Cucsa.040640, Cucsa.040650, Cucsa.040680, Cucsa.041280, Cucsa.041490, Cucsa.041520, Cucsa.041590, Cucsa.041610, Cucsa.041620, Cucsa.041660, Cucsa.041670, Cucsa.041680, Cucsa.041700, Cucsa.041730, Cucsa.041790, Cucsa.041810, Cucsa.041840, Cucsa.041880, Cucsa.041890, Cucsa.041920, Cucsa.041940, Cucsa.041960, Cucsa.041980, Cucsa.042000, Cucsa.042010,
Cucsa.042040, Cucsa.042050, Cucsa.042090, Cucsa.042110, Cucsa.042140, Cucsa.042160, Cucsa.042210, Cucsa.042290, Cucsa.042310, Cucsa.042320, Cucsa.042370, Cucsa.042390, Cucsa.042400, Cucsa.042420, Cucsa.042450, Cucsa.042460, Cucsa.042470, Cucsa.042650, Cucsa.042670, Cucsa.042740, Cucsa.042750, Cucsa.042760, Cucsa.042770, Cucsa.042790, Cucsa.042820,
Cucsa.042830, Cucsa.043040, Cucsa.043070, Cucsa.043150, Cucsa.043180, Cucsa.043230, Cucsa.043240, Cucsa.043250, Cucsa.043300, Cucsa.043310, Cucsa.043350, Cucsa.043370, Cucsa.043400, Cucsa.043510, Cucsa.043520, Cucsa.043530, Cucsa.043570, Cucsa.043580, Cucsa.043590, Cucsa.043610, Cucsa.043680, Cucsa.043710, Cucsa.043720, Cucsa.043760, Cucsa.043780,
Cucsa.043850, Cucsa.043860, Cucsa.043870, Cucsa.043910, Cucsa.043940, Cucsa.043960, Cucsa.043980, Cucsa.044070, Cucsa.044080, Cucsa.044090, Cucsa.044140, Cucsa.044150, Cucsa.044220, Cucsa.044250, Cucsa.044400, Cucsa.044410, Cucsa.044430, Cucsa.044490, Cucsa.044520, Cucsa.044530, Cucsa.044540, Cucsa.044550, Cucsa.044570, Cucsa.044600, Cucsa.044650,
Cucsa.044660, Cucsa.044670, Cucsa.044680, Cucsa.044720, Cucsa.044730, Cucsa.044740, Cucsa.044760, Cucsa.044800, Cucsa.044820, Cucsa.044840, Cucsa.044850, Cucsa.044880, Cucsa.044930, Cucsa.044940, Cucsa.044950, Cucsa.044970, Cucsa.044980, Cucsa.044990, Cucsa.045040, Cucsa.045060, Cucsa.045070, Cucsa.045100, Cucsa.045220, Cucsa.045250, Cucsa.045270,
Cucsa.045320, Cucsa.045350, Cucsa.045360, Cucsa.045400, Cucsa.045410, Cucsa.045430, Cucsa.045440, Cucsa.045550, Cucsa.045680, Cucsa.045700, Cucsa.045740, Cucsa.045760, Cucsa.045790, Cucsa.045800, Cucsa.045810, Cucsa.045830, Cucsa.045840, Cucsa.045850, Cucsa.045860, Cucsa.045870, Cucsa.045890, Cucsa.045900, Cucsa.045910, Cucsa.045930, Cucsa.045960,
Cucsa.046010, Cucsa.046030, Cucsa.046040, Cucsa.046120, Cucsa.046190, Cucsa.046230, Cucsa.046300, Cucsa.046370, Cucsa.046390, Cucsa.046400, Cucsa.046480, Cucsa.046490, Cucsa.046500, Cucsa.046510, Cucsa.046520, Cucsa.046550, Cucsa.046570, Cucsa.046650, Cucsa.046670, Cucsa.046730, Cucsa.046740, Cucsa.046840, Cucsa.046850, Cucsa.046860, Cucsa.046870,
Cucsa.046920, Cucsa.046940, Cucsa.046950, Cucsa.046960, Cucsa.046970, Cucsa.046980, Cucsa.047010, Cucsa.047020, Cucsa.047030, Cucsa.047070, Cucsa.047090, Cucsa.047110, Cucsa.047120, Cucsa.047130, Cucsa.047140, Cucsa.047170, Cucsa.047180, Cucsa.047190, Cucsa.047200, Cucsa.047210, Cucsa.047230, Cucsa.047270, Cucsa.047280, Cucsa.047310, Cucsa.047330,
Cucsa.047350, Cucsa.047420, Cucsa.047430, Cucsa.047440, Cucsa.047460, Cucsa.047500, Cucsa.047530, Cucsa.047560, Cucsa.047570, Cucsa.047600, Cucsa.047670, Cucsa.047690, Cucsa.047700, Cucsa.047710, Cucsa.047760, Cucsa.047780, Cucsa.047800, Cucsa.047810, Cucsa.047840, Cucsa.047860, Cucsa.047880, Cucsa.047900, Cucsa.047950, Cucsa.047980, Cucsa.048060,
Cucsa.048120, Cucsa.048170, Cucsa.048190, Cucsa.048200, Cucsa.048220, Cucsa.048230, Cucsa.048280, Cucsa.048290, Cucsa.048310, Cucsa.048360, Cucsa.048400, Cucsa.048420, Cucsa.048430, Cucsa.048450, Cucsa.048480, Cucsa.048490, Cucsa.048500, Cucsa.048520, Cucsa.048550, Cucsa.048560, Cucsa.048570, Cucsa.048580, Cucsa.048590, Cucsa.048600, Cucsa.048620,
Cucsa.048630, Cucsa.048660, Cucsa.048680, Cucsa.048690, Cucsa.048710, Cucsa.048720, Cucsa.048780, Cucsa.048790, Cucsa.048810, Cucsa.048850, Cucsa.048890, Cucsa.048920, Cucsa.048930, Cucsa.048940, Cucsa.049010, Cucsa.049050, Cucsa.049300, Cucsa.049520, Cucsa.049550, Cucsa.049560, Cucsa.049610, Cucsa.049620, Cucsa.049840, Cucsa.049850, Cucsa.049880,
Cucsa.049900, Cucsa.049990, Cucsa.050000, Cucsa.050010, Cucsa.050050, Cucsa.050070, Cucsa.050080, Cucsa.050090, Cucsa.050160, Cucsa.050170, Cucsa.050200, Cucsa.050220, Cucsa.050230, Cucsa.050240, Cucsa.050260, Cucsa.050470, Cucsa.050490, Cucsa.050500, Cucsa.050510, Cucsa.050780, Cucsa.050790, Cucsa.050800, Cucsa.050830, Cucsa.050850, Cucsa.050860,
Cucsa.050890, Cucsa.050920, Cucsa.050930, Cucsa.050950, Cucsa.050960, Cucsa.051040, Cucsa.051050, Cucsa.051100, Cucsa.051210, Cucsa.051220, Cucsa.051230, Cucsa.051270, Cucsa.051290, Cucsa.051300, Cucsa.051370, Cucsa.051640, Cucsa.051690, Cucsa.052110, Cucsa.052350, Cucsa.052560, Cucsa.052640, Cucsa.052650, Cucsa.052660, Cucsa.052690, Cucsa.052710,
Cucsa.052720, Cucsa.052750, Cucsa.052760, Cucsa.052790, Cucsa.052850, Cucsa.052860, Cucsa.053300, Cucsa.053310, Cucsa.053320, Cucsa.053330, Cucsa.053340, Cucsa.053390, Cucsa.053450, Cucsa.053460, Cucsa.053530, Cucsa.053560, Cucsa.053570, Cucsa.053580, Cucsa.053610, Cucsa.053630, Cucsa.053640, Cucsa.053650, Cucsa.053690, Cucsa.053910, Cucsa.053920,
Cucsa.053970, Cucsa.054000, Cucsa.054010, Cucsa.054040, Cucsa.054050, Cucsa.054090, Cucsa.054100, Cucsa.054110, Cucsa.054150, Cucsa.054170, Cucsa.054200, Cucsa.054210, Cucsa.054220, Cucsa.054230, Cucsa.054250, Cucsa.054270, Cucsa.054510, Cucsa.054530, Cucsa.054540, Cucsa.054550, Cucsa.054570, Cucsa.054580, Cucsa.054610, Cucsa.054630, Cucsa.054660,
Cucsa.054670, Cucsa.054680, Cucsa.055310, Cucsa.055330, Cucsa.055340, Cucsa.055380, Cucsa.055400, Cucsa.055860, Cucsa.055880, Cucsa.055990, Cucsa.056000, Cucsa.056010, Cucsa.056040, Cucsa.056070, Cucsa.056090, Cucsa.056170, Cucsa.056210, Cucsa.056280, Cucsa.056310, Cucsa.056520, Cucsa.056570, Cucsa.056580, Cucsa.057180, Cucsa.057700, Cucsa.057710,
Cucsa.057720, Cucsa.057750, Cucsa.057780, Cucsa.057820, Cucsa.057850, Cucsa.057860, Cucsa.057880, Cucsa.057900, Cucsa.057910, Cucsa.057970, Cucsa.058000, Cucsa.058070, Cucsa.058080, Cucsa.058100, Cucsa.058210, Cucsa.058250, Cucsa.058290, Cucsa.058310, Cucsa.058320, Cucsa.058380, Cucsa.058410, Cucsa.058420, Cucsa.058450, Cucsa.058570, Cucsa.058580,
Cucsa.058630, Cucsa.058650, Cucsa.058700, Cucsa.058710, Cucsa.058750, Cucsa.058760, Cucsa.058770, Cucsa.058810, Cucsa.058830, Cucsa.058860, Cucsa.058890, Cucsa.058920, Cucsa.058930, Cucsa.058940, Cucsa.058950, Cucsa.058990, Cucsa.059050, Cucsa.059060, Cucsa.059070, Cucsa.059130, Cucsa.059140, Cucsa.059160, Cucsa.059560, Cucsa.059580, Cucsa.059600,
Cucsa.059610, Cucsa.059620, Cucsa.059680, Cucsa.059750, Cucsa.059760, Cucsa.059770, Cucsa.059780, Cucsa.059800, Cucsa.059870, Cucsa.059890, Cucsa.059980, Cucsa.060010, Cucsa.060020, Cucsa.060030, Cucsa.060050, Cucsa.060090, Cucsa.060120, Cucsa.060530, Cucsa.060580, Cucsa.060590, Cucsa.060610, Cucsa.060630, Cucsa.061540, Cucsa.061600, Cucsa.061620,
Cucsa.061630, Cucsa.061660, Cucsa.061700, Cucsa.061750, Cucsa.061970, Cucsa.062000, Cucsa.062040, Cucsa.062060, Cucsa.062070, Cucsa.062090, Cucsa.062320, Cucsa.062530, Cucsa.062730, Cucsa.062930, Cucsa.063170, Cucsa.063200, Cucsa.063220, Cucsa.063430, Cucsa.063650, Cucsa.063660, Cucsa.063690, Cucsa.063740, Cucsa.064390, Cucsa.064400, Cucsa.064410,
Cucsa.064420, Cucsa.064820, Cucsa.065220, Cucsa.065260, Cucsa.065270, Cucsa.065280, Cucsa.065290, Cucsa.065300, Cucsa.065310, Cucsa.065330, Cucsa.065350, Cucsa.065370, Cucsa.065380, Cucsa.065420, Cucsa.065430, Cucsa.065440, Cucsa.065460, Cucsa.065490, Cucsa.065500, Cucsa.065530, Cucsa.065540, Cucsa.065570, Cucsa.065600, Cucsa.065610, Cucsa.065660,
Cucsa.065670, Cucsa.065770, Cucsa.065800, Cucsa.065820, Cucsa.065850, Cucsa.065860, Cucsa.065870, Cucsa.065880, Cucsa.065920, Cucsa.065960, Cucsa.066000, Cucsa.066020, Cucsa.066050, Cucsa.066080, Cucsa.066090, Cucsa.066100, Cucsa.066110, Cucsa.066120, Cucsa.066190, Cucsa.066200, Cucsa.066230, Cucsa.066240, Cucsa.066280, Cucsa.066290, Cucsa.066320,
Cucsa.066340, Cucsa.066350, Cucsa.066400, Cucsa.066420, Cucsa.066440, Cucsa.066450, Cucsa.066460, Cucsa.066490, Cucsa.066520, Cucsa.066550, Cucsa.066600, Cucsa.066620, Cucsa.066660, Cucsa.066670, Cucsa.066700, Cucsa.066720, Cucsa.066760, Cucsa.066780, Cucsa.066830, Cucsa.066890, Cucsa.066920, Cucsa.066960, Cucsa.066970, Cucsa.066980, Cucsa.067000,
Cucsa.067020, Cucsa.067030, Cucsa.067050, Cucsa.067060, Cucsa.067100, Cucsa.067120, Cucsa.067160, Cucsa.067200, Cucsa.067260, Cucsa.067270, Cucsa.067280, Cucsa.067300, Cucsa.067330, Cucsa.067340, Cucsa.067550, Cucsa.067590, Cucsa.067600, Cucsa.067650, Cucsa.068290, Cucsa.068310, Cucsa.068320, Cucsa.068340, Cucsa.068360, Cucsa.068390, Cucsa.068410,
Cucsa.068420, Cucsa.068490, Cucsa.069140, Cucsa.069160, Cucsa.069210, Cucsa.069240, Cucsa.069300, Cucsa.069360, Cucsa.069400, Cucsa.069440, Cucsa.069460, Cucsa.069470, Cucsa.069490, Cucsa.069720, Cucsa.069740, Cucsa.069790, Cucsa.069840, Cucsa.070040, Cucsa.070240, Cucsa.070840, Cucsa.071070, Cucsa.071470, Cucsa.072640, Cucsa.072650, Cucsa.072660,
Cucsa.072670, Cucsa.072680, Cucsa.072690, Cucsa.072760, Cucsa.072770, Cucsa.072780, Cucsa.072790, Cucsa.072810, Cucsa.072830, Cucsa.072910, Cucsa.072970, Cucsa.072980, Cucsa.072990, Cucsa.073010, Cucsa.073130, Cucsa.073140, Cucsa.073150, Cucsa.073180, Cucsa.073230, Cucsa.073260, Cucsa.073310, Cucsa.073340, Cucsa.073350, Cucsa.073970, Cucsa.074190,
Cucsa.074210, Cucsa.074340, Cucsa.074350, Cucsa.074440, Cucsa.074470, Cucsa.074510, Cucsa.074570, Cucsa.074580, Cucsa.074600, Cucsa.074630, Cucsa.074640, Cucsa.074670, Cucsa.074690, Cucsa.074740, Cucsa.074750, Cucsa.074800, Cucsa.074830, Cucsa.074850, Cucsa.075260, Cucsa.075280, Cucsa.075320, Cucsa.075380, Cucsa.075390, Cucsa.075420, Cucsa.075430,
Cucsa.075440, Cucsa.075450, Cucsa.075490, Cucsa.075500, Cucsa.075510, Cucsa.075560, Cucsa.075570, Cucsa.075580, Cucsa.075690, Cucsa.075710, Cucsa.075760, Cucsa.075800, Cucsa.075820, Cucsa.075840, Cucsa.075850, Cucsa.075910, Cucsa.075920, Cucsa.075930, Cucsa.075950, Cucsa.075970, Cucsa.076000, Cucsa.076020, Cucsa.076050, Cucsa.076100, Cucsa.076120,
Cucsa.076170, Cucsa.076190, Cucsa.076240, Cucsa.076360, Cucsa.076410, Cucsa.076420, Cucsa.076480, Cucsa.076520, Cucsa.076540, Cucsa.076970, Cucsa.076990, Cucsa.077010, Cucsa.077020, Cucsa.077080, Cucsa.077130, Cucsa.077140, Cucsa.077160, Cucsa.077170, Cucsa.077180, Cucsa.077190, Cucsa.077200, Cucsa.077370, Cucsa.077390, Cucsa.077400, Cucsa.077440,
Cucsa.077550, Cucsa.077620, Cucsa.077640, Cucsa.077650, Cucsa.077660, Cucsa.077670, Cucsa.077980, Cucsa.078010, Cucsa.078020, Cucsa.078140, Cucsa.078150, Cucsa.078180, Cucsa.078210, Cucsa.078260, Cucsa.078270, Cucsa.078300, Cucsa.078340, Cucsa.078350, Cucsa.078390, Cucsa.078400, Cucsa.078420, Cucsa.078460, Cucsa.078480, Cucsa.078490, Cucsa.078700,
Cucsa.078710, Cucsa.078720, Cucsa.078740, Cucsa.078760, Cucsa.078770, Cucsa.078800, Cucsa.078810, Cucsa.078870, Cucsa.078910, Cucsa.078920, Cucsa.078950, Cucsa.078960, Cucsa.078980, Cucsa.078990, Cucsa.079010, Cucsa.079110, Cucsa.079140, Cucsa.079150, Cucsa.079160, Cucsa.079200, Cucsa.079250, Cucsa.079350, Cucsa.079400, Cucsa.079410, Cucsa.079480,
Cucsa.079510, Cucsa.079600, Cucsa.079720, Cucsa.079730, Cucsa.079740, Cucsa.079760, Cucsa.079780, Cucsa.079790, Cucsa.079800, Cucsa.079830, Cucsa.079850, Cucsa.079900, Cucsa.079910, Cucsa.079920, Cucsa.079930, Cucsa.081150, Cucsa.081170, Cucsa.081180, Cucsa.081190, Cucsa.081230, Cucsa.081260, Cucsa.081270, Cucsa.081290, Cucsa.081300, Cucsa.081320,
Cucsa.082180, Cucsa.082210, Cucsa.082250, Cucsa.082260, Cucsa.082270, Cucsa.083120, Cucsa.083130, Cucsa.083160, Cucsa.083190, Cucsa.083210, Cucsa.083220, Cucsa.083230, Cucsa.083260, Cucsa.083290, Cucsa.083320, Cucsa.083330, Cucsa.083340, Cucsa.083350, Cucsa.083500, Cucsa.083540, Cucsa.083560, Cucsa.083570, Cucsa.083600, Cucsa.083660, Cucsa.083710,
Cucsa.083720, Cucsa.083730, Cucsa.083740, Cucsa.083770, Cucsa.083780, Cucsa.083830, Cucsa.083840, Cucsa.083850, Cucsa.083880, Cucsa.083960, Cucsa.084000, Cucsa.084200, Cucsa.084230, Cucsa.084340, Cucsa.084370, Cucsa.084380, Cucsa.084420, Cucsa.084440, Cucsa.084470, Cucsa.084490, Cucsa.084500, Cucsa.084510, Cucsa.084540, Cucsa.084570, Cucsa.084590,
Cucsa.084600, Cucsa.084610, Cucsa.084620, Cucsa.084690, Cucsa.084700, Cucsa.084710, Cucsa.084750, Cucsa.084780, Cucsa.084790, Cucsa.084810, Cucsa.084850, Cucsa.084880, Cucsa.084900, Cucsa.084950, Cucsa.085190, Cucsa.085220, Cucsa.085240, Cucsa.085280, Cucsa.085300, Cucsa.085630, Cucsa.085750, Cucsa.085780, Cucsa.085790, Cucsa.085830, Cucsa.085840,
Cucsa.085850, Cucsa.085880, Cucsa.085930, Cucsa.085940, Cucsa.086020, Cucsa.086030, Cucsa.086040, Cucsa.086100, Cucsa.086210, Cucsa.086250, Cucsa.086270, Cucsa.086340, Cucsa.086360, Cucsa.086370, Cucsa.086390, Cucsa.086410, Cucsa.086630, Cucsa.086650, Cucsa.086660, Cucsa.086670, Cucsa.086730, Cucsa.086790, Cucsa.086810, Cucsa.086820, Cucsa.086840,
Cucsa.086850, Cucsa.086870, Cucsa.086890, Cucsa.086940, Cucsa.086990, Cucsa.087040, Cucsa.087450, Cucsa.087460, Cucsa.087530, Cucsa.087560, Cucsa.087590, Cucsa.087600, Cucsa.087610, Cucsa.087630, Cucsa.087660, Cucsa.087700, Cucsa.087730, Cucsa.087800, Cucsa.087810, Cucsa.087820, Cucsa.087870, Cucsa.087890, Cucsa.087910, Cucsa.087930, Cucsa.087950,
Cucsa.088000, Cucsa.088030, Cucsa.088040, Cucsa.088070, Cucsa.088080, Cucsa.088090, Cucsa.088110, Cucsa.088130, Cucsa.088150, Cucsa.088160, Cucsa.088180, Cucsa.088240, Cucsa.088250, Cucsa.088270, Cucsa.088280, Cucsa.088290, Cucsa.088310, Cucsa.088360, Cucsa.088380, Cucsa.088430, Cucsa.088520, Cucsa.088530, Cucsa.088560, Cucsa.088610, Cucsa.088630,
Cucsa.088650, Cucsa.088660, Cucsa.088920, Cucsa.089000, Cucsa.089010, Cucsa.089020, Cucsa.089030, Cucsa.089040, Cucsa.089080, Cucsa.089150, Cucsa.089160, Cucsa.089170, Cucsa.089190, Cucsa.089200, Cucsa.089230, Cucsa.089260, Cucsa.089290, Cucsa.089310, Cucsa.089340, Cucsa.089360, Cucsa.089430, Cucsa.089460, Cucsa.089480, Cucsa.089500, Cucsa.089510,
Cucsa.089570.2, Cucsa.089600, Cucsa.089610, Cucsa.089620, Cucsa.089650, Cucsa.089680, Cucsa.089690, Cucsa.089700, Cucsa.089720, Cucsa.089790, Cucsa.089800, Cucsa.089810, Cucsa.089850, Cucsa.089890, Cucsa.089900, Cucsa.089920, Cucsa.089950, Cucsa.089970, Cucsa.090000, Cucsa.090030, Cucsa.090130, Cucsa.090140, Cucsa.090160, Cucsa.090190, Cucsa.090240,
Cucsa.090250, Cucsa.090270, Cucsa.090290, Cucsa.090310, Cucsa.090340, Cucsa.090390, Cucsa.090410, Cucsa.090430, Cucsa.090560, Cucsa.090570, Cucsa.090590, Cucsa.090600, Cucsa.090640, Cucsa.090680, Cucsa.090700, Cucsa.090730, Cucsa.090800, Cucsa.090810, Cucsa.090820, Cucsa.090830, Cucsa.090840, Cucsa.090860, Cucsa.090870, Cucsa.090900, Cucsa.090950,
Cucsa.090970, Cucsa.091000, Cucsa.091010, Cucsa.091020, Cucsa.091040, Cucsa.091050, Cucsa.091100, Cucsa.091180, Cucsa.091190, Cucsa.091260, Cucsa.091290, Cucsa.091300, Cucsa.091310, Cucsa.091350, Cucsa.091380, Cucsa.091400, Cucsa.091410, Cucsa.091420, Cucsa.091460, Cucsa.091470, Cucsa.091490, Cucsa.091500, Cucsa.091530, Cucsa.091540, Cucsa.091560,
Cucsa.091640, Cucsa.091650, Cucsa.091660, Cucsa.091670, Cucsa.091740, Cucsa.091800, Cucsa.091860, Cucsa.092160, Cucsa.092190, Cucsa.092200, Cucsa.092230, Cucsa.092350, Cucsa.092400, Cucsa.092420, Cucsa.092440, Cucsa.092470, Cucsa.092500, Cucsa.092530, Cucsa.092550, Cucsa.093370, Cucsa.093380, Cucsa.093390, Cucsa.093400, Cucsa.093430.1, Cucsa.093450,
Cucsa.093660, Cucsa.093670, Cucsa.093680, Cucsa.093690, Cucsa.093730, Cucsa.093780, Cucsa.093790, Cucsa.093820, Cucsa.093860, Cucsa.093900, Cucsa.093920, Cucsa.093970, Cucsa.094030, Cucsa.094050, Cucsa.094100, Cucsa.094150, Cucsa.094170, Cucsa.094180, Cucsa.094190, Cucsa.094240, Cucsa.094260, Cucsa.094270, Cucsa.094340, Cucsa.094360, Cucsa.094420,
Cucsa.094440, Cucsa.094470, Cucsa.094480, Cucsa.094500, Cucsa.094610, Cucsa.094700, Cucsa.094720, Cucsa.094740, Cucsa.094970, Cucsa.094990, Cucsa.095010, Cucsa.095020, Cucsa.095060, Cucsa.095070, Cucsa.095080, Cucsa.095090, Cucsa.095120, Cucsa.095130, Cucsa.095200, Cucsa.095220, Cucsa.095230, Cucsa.095260, Cucsa.095300, Cucsa.095310, Cucsa.095350,
Cucsa.095390, Cucsa.095440, Cucsa.095510, Cucsa.095530, Cucsa.095540, Cucsa.095550, Cucsa.095580, Cucsa.095660, Cucsa.095670, Cucsa.095680, Cucsa.095690, Cucsa.095720, Cucsa.095780, Cucsa.095830, Cucsa.095840, Cucsa.095870, Cucsa.095930, Cucsa.095960, Cucsa.096070, Cucsa.096090, Cucsa.096100, Cucsa.096110, Cucsa.096120, Cucsa.096130, Cucsa.096190,
Cucsa.096230, Cucsa.096240, Cucsa.096260, Cucsa.096280, Cucsa.096350, Cucsa.096360, Cucsa.096370, Cucsa.096380, Cucsa.096390, Cucsa.096430, Cucsa.096440, Cucsa.096540, Cucsa.096550, Cucsa.096580, Cucsa.096600, Cucsa.096610, Cucsa.096630, Cucsa.096640, Cucsa.096660, Cucsa.096680, Cucsa.096690, Cucsa.096700, Cucsa.096740, Cucsa.096770, Cucsa.096780,
Cucsa.096800, Cucsa.096830, Cucsa.096840, Cucsa.096850, Cucsa.096860, Cucsa.096900, Cucsa.096930, Cucsa.096940, Cucsa.096950, Cucsa.096960, Cucsa.097030, Cucsa.097080, Cucsa.097090, Cucsa.097100, Cucsa.097130, Cucsa.097140, Cucsa.097160, Cucsa.097190, Cucsa.097220, Cucsa.097260, Cucsa.097270, Cucsa.097290, Cucsa.097320, Cucsa.097330, Cucsa.097350,
Cucsa.097360, Cucsa.097370, Cucsa.097400, Cucsa.097470, Cucsa.097480, Cucsa.097510, Cucsa.097520, Cucsa.097530, Cucsa.097840, Cucsa.097850, Cucsa.097860, Cucsa.097880, Cucsa.097920, Cucsa.097940, Cucsa.097950, Cucsa.097990, Cucsa.098000, Cucsa.098060, Cucsa.098080, Cucsa.098110, Cucsa.098130, Cucsa.098170, Cucsa.098180, Cucsa.098190, Cucsa.098200,
Cucsa.098220, Cucsa.098270, Cucsa.098290, Cucsa.098300, Cucsa.098310, Cucsa.098350, Cucsa.098390, Cucsa.098400, Cucsa.098410, Cucsa.098420, Cucsa.098430, Cucsa.098440, Cucsa.098470, Cucsa.098530, Cucsa.098550, Cucsa.098630, Cucsa.098640, Cucsa.098650, Cucsa.098680, Cucsa.098700, Cucsa.098710, Cucsa.098750, Cucsa.098790, Cucsa.098820, Cucsa.098860,
Cucsa.099160, Cucsa.099170, Cucsa.099250, Cucsa.099270, Cucsa.099310, Cucsa.099340, Cucsa.099350, Cucsa.099360, Cucsa.099370, Cucsa.099380, Cucsa.099390, Cucsa.099400, Cucsa.099420, Cucsa.099450, Cucsa.099490, Cucsa.099500, Cucsa.099530, Cucsa.099540, Cucsa.099550, Cucsa.099570, Cucsa.099620, Cucsa.099630, Cucsa.099680, Cucsa.099700, Cucsa.099730,
Cucsa.099770, Cucsa.099780, Cucsa.099800, Cucsa.099870, Cucsa.099880, Cucsa.099890, Cucsa.099900, Cucsa.099910, Cucsa.099930, Cucsa.099940, Cucsa.099970, Cucsa.100020, Cucsa.100030, Cucsa.100040, Cucsa.100130, Cucsa.100170, Cucsa.100220, Cucsa.100390, Cucsa.100460, Cucsa.100470, Cucsa.100490, Cucsa.100730, Cucsa.100850, Cucsa.100860, Cucsa.100870,
Cucsa.100890, Cucsa.100920, Cucsa.100930, Cucsa.100970, Cucsa.100990, Cucsa.101030, Cucsa.101040, Cucsa.101070, Cucsa.101080, Cucsa.101090, Cucsa.101150, Cucsa.101160, Cucsa.101170, Cucsa.101210, Cucsa.101230, Cucsa.101280, Cucsa.101310, Cucsa.101360, Cucsa.101380, Cucsa.101410, Cucsa.101440, Cucsa.101450, Cucsa.101480, Cucsa.101490, Cucsa.101520,
Cucsa.101530, Cucsa.101660, Cucsa.101670, Cucsa.101690, Cucsa.101720, Cucsa.101730, Cucsa.101740, Cucsa.101770, Cucsa.101800, Cucsa.101810, Cucsa.101820, Cucsa.101830, Cucsa.101850, Cucsa.101870, Cucsa.101920, Cucsa.101940, Cucsa.101980, Cucsa.102000, Cucsa.102030, Cucsa.102070, Cucsa.102110, Cucsa.102120, Cucsa.102170, Cucsa.102190, Cucsa.102210,
Cucsa.102250, Cucsa.102260, Cucsa.102280, Cucsa.102300, Cucsa.102320, Cucsa.102330, Cucsa.102350, Cucsa.102360, Cucsa.102410, Cucsa.102420, Cucsa.102430, Cucsa.102480, Cucsa.102490, Cucsa.102500, Cucsa.102530, Cucsa.102550, Cucsa.102570, Cucsa.102580, Cucsa.102600, Cucsa.102610, Cucsa.102620, Cucsa.102650, Cucsa.102670, Cucsa.102700, Cucsa.102710,
Cucsa.102720, Cucsa.102770, Cucsa.102830, Cucsa.102870, Cucsa.102920, Cucsa.102930, Cucsa.102940, Cucsa.103000, Cucsa.103020, Cucsa.103030, Cucsa.103040, Cucsa.103050, Cucsa.103060, Cucsa.103090, Cucsa.103100, Cucsa.103110, Cucsa.103200, Cucsa.103220, Cucsa.103260, Cucsa.103270, Cucsa.103280, Cucsa.103300, Cucsa.103350, Cucsa.103360, Cucsa.103370,
Cucsa.103380, Cucsa.103390, Cucsa.103410, Cucsa.103450, Cucsa.103460, Cucsa.103480, Cucsa.103510, Cucsa.103530, Cucsa.103580, Cucsa.103590, Cucsa.103650, Cucsa.103670, Cucsa.103680, Cucsa.103710, Cucsa.103730, Cucsa.103740, Cucsa.103760, Cucsa.103790, Cucsa.103810, Cucsa.103830, Cucsa.103860, Cucsa.103870, Cucsa.103920, Cucsa.103930, Cucsa.103950,
Cucsa.104020, Cucsa.104030, Cucsa.104060, Cucsa.104070, Cucsa.104080, Cucsa.104100, Cucsa.104110, Cucsa.104190, Cucsa.104200, Cucsa.104220, Cucsa.104320, Cucsa.104340, Cucsa.104410, Cucsa.104470, Cucsa.104490, Cucsa.104500, Cucsa.104530, Cucsa.104550, Cucsa.104560, Cucsa.104590, Cucsa.104600, Cucsa.104630, Cucsa.104680, Cucsa.104740, Cucsa.104840
